Organism: Lactuca sativa
Source: MapMan bin assignment (PLAZA 5.0)

Genes assigned to this bin (2):
- Lsat_1_v5_gn_7_102180
- Lsat_1_v5_gn_9_100580

MapMan bin: Coenzyme metabolism > tetrahydrofolate metabolism > gamma-glutamyl hydrolase (GGH)
Identifier: 7.5.8
Parent bin: Coenzyme metabolism > tetrahydrofolate metabolism
